One subsystem of Path2Models BMID000000142656, a genome-scale metabolic model of Advenella kashmirensis (strain DSM 17095 / LMG 22695 / WT001): 35 reactions and 24 genes.
The model assigns no subsystems; reactions are grouped by the KEGG pathway of their KEGG reaction, so a group may be only a fragment of its pathway. Arrows are two-way because the pipeline did not curate directions.

1. Hexadecanoyl-[acyl-carrier protein]:malonyl-CoA C-acyltransferase(decarboxylating, oxoacyl- and enoyl-reducing), EC 1.3.1.9, 2.3.1.86
   H(+) + NADH(2-) + trans-Hexadec-2-enoyl-[acp] <=> NAD(+) + palmitoyl-[acyl-carrier protein]  (intracellular)
   Genes: TKWG_05485

2. R07762, EC 2.3.1.179, 2.3.1.199, 2.3.1.41
   CO(2) + 3-Oxostearoyl-[acp] + holo-[acyl-carrier protein] <=> carboxyacetyl-[acyl-carrier protein] + palmitoyl-[acyl-carrier protein]  (intracellular)
   Genes: TKWG_09875 or TKWG_25075 or TKWG_25060

3. Hexadecanoyl-[acyl-carrier protein:malonyl-CoA C-acyltransferase(decarboxylating, oxoacyl- and enoyl-reducing and thioester-hydrolysing), EC 1.3.1.10, 2.3.1.85
   H(+) + trans-Hexadec-2-enoyl-[acp] + NADPH <=> NADP(+) + palmitoyl-[acyl-carrier protein]  (intracellular)
   Genes: TKWG_05485

4. R07763, EC 1.1.1.100
   H(+) + 3-Oxostearoyl-[acp] + NADPH <=> 3-Hydroxyoctadecanoyl-[acp] + NADP(+)  (intracellular)
   Genes: TKWG_00205 or TKWG_01120 or TKWG_08860 or TKWG_09865 or TKWG_12535 or TKWG_12595 or TKWG_18550 or TKWG_18800 or TKWG_20660 or TKWG_24470 or TKWG_25070

5. (3R)-3-Hydroxypalmitoyl-[acyl-carrier-protein]:NADP+ oxidoreductase, EC 1.1.1.100, 2.3.1.85, 2.3.1.86
   H(+) + 3-oxopalmitoyl-[acyl-carrier protein] + NADPH <=> (3R)-3-Hydroxypalmitoyl-[acyl-carrier protein] + NADP(+)  (intracellular)
   Genes: TKWG_00205 or TKWG_01120 or TKWG_08860 or TKWG_09865 or TKWG_12535 or TKWG_12595 or TKWG_18550 or TKWG_18800 or TKWG_20660 or TKWG_24470 or TKWG_25070

6. (3R)-3-Hydroxytetradecanoyl-[acyl-carrier-protein]:NADP+ oxidoreductase, EC 1.1.1.100, 2.3.1.85, 2.3.1.86
   H(+) + 3-Oxotetradecanoyl-[acp] + NADPH <=> (3R)-3-Hydroxytetradecanoyl-[acyl-carrier protein] + NADP(+)  (intracellular)
   Genes: TKWG_00205 or TKWG_01120 or TKWG_08860 or TKWG_09865 or TKWG_12535 or TKWG_12595 or TKWG_18550 or TKWG_18800 or TKWG_20660 or TKWG_24470 or TKWG_25070

7. (3R)-3-Hydroxydodecanoyl-[acyl-carrier-protein]:NADP+ oxidoreductase, EC 1.1.1.100, 2.3.1.85, 2.3.1.86
   H(+) + 3-Oxododecanoyl-[acp] + NADPH <=> (R)-3-Hydroxydodecanoyl-[acp] + NADP(+)  (intracellular)
   Genes: TKWG_00205 or TKWG_01120 or TKWG_08860 or TKWG_09865 or TKWG_12535 or TKWG_12595 or TKWG_18550 or TKWG_18800 or TKWG_20660 or TKWG_24470 or TKWG_25070

8. (3R)-3-Hydroxydecanoyl-[acyl-carrier-protein]:NADP+ oxidoreductase, EC 1.1.1.100, 2.3.1.85, 2.3.1.86
   H(+) + 3-Oxodecanoyl-[acp] + NADPH <=> (3R)-3-Hydroxydecanoyl-[acyl-carrier protein] + NADP(+)  (intracellular)
   Genes: TKWG_00205 or TKWG_01120 or TKWG_08860 or TKWG_09865 or TKWG_12535 or TKWG_12595 or TKWG_18550 or TKWG_18800 or TKWG_20660 or TKWG_24470 or TKWG_25070

9. (3R)-3-Hydroxyoctanoyl-[acyl-carrier-protein]:NADP+ oxidoreductase, EC 1.1.1.100, 2.3.1.85, 2.3.1.86
   H(+) + 3-Oxooctanoyl-[acp] + NADPH <=> (3R)-3-Hydroxyoctanoyl-[acyl-carrier protein] + NADP(+)  (intracellular)
   Genes: TKWG_00205 or TKWG_01120 or TKWG_08860 or TKWG_09865 or TKWG_12535 or TKWG_12595 or TKWG_18550 or TKWG_18800 or TKWG_20660 or TKWG_24470 or TKWG_25070

10. (3R)-3-Hydroxyhexanoyl-[acyl-carrier-protein]:NADP+ oxidoreductase, EC 1.1.1.100, 2.3.1.85, 2.3.1.86
   H(+) + 3-Oxohexanoyl-[acp] + NADPH <=> (R)-3-Hydroxyhexanoyl-[acp] + NADP(+)  (intracellular)
   Genes: TKWG_00205 or TKWG_01120 or TKWG_08860 or TKWG_09865 or TKWG_12535 or TKWG_12595 or TKWG_18550 or TKWG_18800 or TKWG_20660 or TKWG_24470 or TKWG_25070

11. (3R)-3-Hydroxybutanoyl-[acyl-carrier protein]:NADP+ oxidoreductase, EC 1.1.1.100, 2.3.1.85, 2.3.1.86
   H(+) + acetoacetyl-[acyl-carrier protein] + NADPH <=> NADP(+) + (3R)-3-Hydroxybutanoyl-[acyl-carrier protein]  (intracellular)
   Genes: TKWG_00205 or TKWG_01120 or TKWG_08860 or TKWG_09865 or TKWG_12535 or TKWG_12595 or TKWG_18550 or TKWG_18800 or TKWG_20660 or TKWG_24470 or TKWG_25070

12. Tetradecanoyl-[acyl-carrier protein]:malonyl-CoA C-acyltransferase(decarboxylating, oxoacyl- and enoyl-reducing and thioester-hydrolysing), EC 1.3.1.10, 2.3.1.85
   H(+) + trans-Tetradec-2-enoyl-[acp] + NADPH <=> NADP(+) + myristoyl-[acyl-carrier protein]  (intracellular)
   Genes: TKWG_05485

13. Tetradecanoyl-[acyl-carrier protein]:malonyl-CoA C-acyltransferase(decarboxylating, oxoacyl- and enoyl-reducing), EC 1.3.1.9, 2.3.1.86
   H(+) + NADH(2-) + trans-Tetradec-2-enoyl-[acp] <=> myristoyl-[acyl-carrier protein] + NAD(+)  (intracellular)
   Genes: TKWG_05485

14. Tetradecanoyl-[acyl-carrier protein]:malonyl-[acyl-carrier-protein] C-acyltransferase (decarboxylating), EC 2.3.1.179, 2.3.1.180, 2.3.1.41, 2.3.1.85, 2.3.1.86
   CO(2) + 3-oxopalmitoyl-[acyl-carrier protein] + holo-[acyl-carrier protein] <=> carboxyacetyl-[acyl-carrier protein] + myristoyl-[acyl-carrier protein]  (intracellular)
   Genes: TKWG_09875 or TKWG_25075 or TKWG_25060

15. dodecanoyl-[acyl-carrier-protein]:malonyl-[acyl-carrier-protein] C-acyltransferase (decarboxylating), EC 2.3.1.179, 2.3.1.180, 2.3.1.41, 2.3.1.85, 2.3.1.86
   CO(2) + 3-Oxotetradecanoyl-[acp] + holo-[acyl-carrier protein] <=> carboxyacetyl-[acyl-carrier protein] + a dodecanoyl-[acp]  (intracellular)
   Genes: TKWG_09875 or TKWG_25075 or TKWG_25060

16. Dodecanoyl-[acyl-carrier protein]:malonyl-CoA C-acyltransferase(decarboxylating, oxoacyl- and enoyl-reducing), EC 1.3.1.9, 2.3.1.86
   H(+) + NADH(2-) + trans-Dodec-2-enoyl-[acp] <=> a dodecanoyl-[acp] + NAD(+)  (intracellular)
   Genes: TKWG_05485

17. Dodecanoyl-[acyl-carrier protein]: malonyl-CoA C-acyltransferase(decarboxylating, oxoacyl- and enoyl-reducing and thioester-hydrolysing), EC 1.3.1.10, 2.3.1.85
   H(+) + trans-Dodec-2-enoyl-[acp] + NADPH <=> NADP(+) + a dodecanoyl-[acp]  (intracellular)
   Genes: TKWG_05485

18. Decanoyl-[acyl-carrier protein]:malonyl-CoA C-acyltransferase(decarboxylating, oxoacyl- and enoyl-reducing and thioester-hydrolysing), EC 1.3.1.10, 2.3.1.85
   H(+) + trans-Dec-2-enoyl-[acp] + NADPH <=> decanoyl-[acyl-carrier protein] + NADP(+)  (intracellular)
   Genes: TKWG_05485

19. Decanoyl-[acyl-carrier protein]:malonyl-CoA C-acyltransferase(decarboxylating, oxoacyl- and enoyl-reducing), EC 1.3.1.9, 2.3.1.86
   H(+) + NADH(2-) + trans-Dec-2-enoyl-[acp] <=> decanoyl-[acyl-carrier protein] + NAD(+)  (intracellular)
   Genes: TKWG_05485

20. Decanoyl-[acyl-carrier protein]:malonyl-[acyl-carrier-protein] C-acyltransferase (decarboxylating), EC 2.3.1.179, 2.3.1.180, 2.3.1.41, 2.3.1.85, 2.3.1.86
   CO(2) + 3-Oxododecanoyl-[acp] + holo-[acyl-carrier protein] <=> decanoyl-[acyl-carrier protein] + carboxyacetyl-[acyl-carrier protein]  (intracellular)
   Genes: TKWG_09875 or TKWG_25075 or TKWG_25060

21. Octanoyl-[acyl-carrier protein]:malonyl-[acyl-carrier-protein] C-acyltransferase (decarboxylating), EC 2.3.1.179, 2.3.1.180, 2.3.1.41, 2.3.1.85, 2.3.1.86
   CO(2) + 3-Oxodecanoyl-[acp] + holo-[acyl-carrier protein] <=> carboxyacetyl-[acyl-carrier protein] + octanoyl-[acyl-carrier protein]  (intracellular)
   Genes: TKWG_09875 or TKWG_25075 or TKWG_25060

22. hexanoyl-[acyl-carrier protein]:malonyl-[acyl-carrier-protein] C-acyltransferase (decarboxylating), EC 2.3.1.179, 2.3.1.180, 2.3.1.41, 2.3.1.85, 2.3.1.86
   CO(2) + 3-Oxooctanoyl-[acp] + holo-[acyl-carrier protein] <=> carboxyacetyl-[acyl-carrier protein] + Hexanoyl-[acp]  (intracellular)
   Genes: TKWG_09875 or TKWG_25075 or TKWG_25060

23. Hexanoyl-[acyl-carrier protein]:malonyl-CoA C-acyltransferase(decarboxylating, oxoacyl- and enoyl-reducing), EC 1.3.1.9, 2.3.1.86
   H(+) + NADH(2-) + trans-Hex-2-enoyl-[acp] <=> Hexanoyl-[acp] + NAD(+)  (intracellular)
   Genes: TKWG_05485

24. Hexanoyl-[acyl-carrier protein]:oxoacyl- and enoyl-reducing and thioester-hydrolysing), EC 1.3.1.10, 2.3.1.85
   H(+) + trans-Hex-2-enoyl-[acp] + NADPH <=> Hexanoyl-[acp] + NADP(+)  (intracellular)
   Genes: TKWG_05485

25. Octanoyl-[acyl-carrier protein]:malonyl-CoA C-acyltransferase(decarboxylating, oxoacyl- and enoyl-reducing and thioester-hydrolysing), EC 1.3.1.10, 2.3.1.85
   H(+) + trans-Oct-2-enoyl-[acp] + NADPH <=> NADP(+) + octanoyl-[acyl-carrier protein]  (intracellular)
   Genes: TKWG_05485

26. Butyryl-[acyl-carrier protein]:malonyl-CoA C-acyltransferase(decarboxylating, oxoacyl- and enoyl-reducing and thioester-hydrolysing), EC 1.3.1.10
   H(+) + But-2-enoyl-[acyl-carrier protein] + NADPH <=> Butyryl-[acp] + NADP(+)  (intracellular)
   Genes: TKWG_05485

27. Butyryl-[acyl-carrier protein]:malonyl-CoA C-acyltransferase(decarboxylating, oxoacyl- and enoyl-reducing), EC 1.3.1.9, 2.3.1.86
   H(+) + NADH(2-) + But-2-enoyl-[acyl-carrier protein] <=> Butyryl-[acp] + NAD(+)  (intracellular)
   Genes: TKWG_05485

28. butyryl-[acyl-carrier protein]:malonyl-[acyl-carrier-protein] C-acyltransferase (decarboxylating), EC 2.3.1.179, 2.3.1.180, 2.3.1.41, 2.3.1.85, 2.3.1.86
   CO(2) + 3-Oxohexanoyl-[acp] + holo-[acyl-carrier protein] <=> carboxyacetyl-[acyl-carrier protein] + Butyryl-[acp]  (intracellular)
   Genes: TKWG_09875 or TKWG_25075 or TKWG_25060

29. Malonyl-CoA:[acyl-carrier-protein] S-malonyltransferase, EC 2.3.1.0, 2.3.1.39, 2.3.1.85, 2.3.1.86
   CoA + carboxyacetyl-[acyl-carrier protein] <=> malonyl-CoA(5-) + holo-[acyl-carrier protein]  (intracellular)
   Genes: TKWG_04985

30. Acyl-[acyl-carrier-protein]:malonyl-[acyl-carrier-protein] C-acyltransferase (decarboxylating), EC 2.3.1.179, 2.3.1.180, 2.3.1.41, 2.3.1.85, 2.3.1.86
   acetyl-[acyl-carrier protein] + carboxyacetyl-[acyl-carrier protein] <=> acetoacetyl-[acyl-carrier protein] + CO(2) + holo-[acyl-carrier protein]  (intracellular)
   Genes: TKWG_25060 or TKWG_09875 or TKWG_25075

31. Acetyl-CoA:carbon-dioxide ligase (ADP-forming), EC 6.4.1.2
   H(+) + malonyl-CoA(5-) + ADP + phosphate <=> acetyl-CoA(4-) + ATP + bicarbonate  (intracellular)
   Genes: TKWG_06285 or TKWG_07625 or TKWG_09720 or TKWG_17005

32. Octanoyl-[acyl-carrier protein]:malonyl-CoA C-acyltransferase(decarboxylating, oxoacyl- and enoyl-reducing), EC 1.3.1.9, 2.3.1.86
   H(+) + NADH(2-) + trans-Oct-2-enoyl-[acp] <=> NAD(+) + octanoyl-[acyl-carrier protein]  (intracellular)
   Genes: TKWG_05485

33. R07765, EC 1.3.1.93
   H(+) + NADH(2-) + (2E)-Octadecenoyl-[acp] <=> Octadecanoyl-[acyl-carrier protein] + NAD(+)  (intracellular)
   Genes: TKWG_05485

34. Acyl-[acyl-carrier-protein],hydrogen-donor:oxygen oxidoreductase, EC 1.14.19.2
   Oleoyl-[acyl-carrier protein] + 2 H2O + an oxidized electron acceptor <=> Octadecanoyl-[acyl-carrier protein] + AH2 + dioxygen  (intracellular)
   Genes: TKWG_14875

35. Palmitate:CoA ligase (AMP-forming), EC 6.2.1.12, 6.2.1.3
   diphosphate(3-) + AMP + palmitoyl-CoA <=> palmitate + CoA + ATP  (intracellular)
   Genes: TKWG_04525 or TKWG_09995 or TKWG_23800

Genes: TKWG_05485, TKWG_09875, TKWG_25075, TKWG_25060, TKWG_00205, TKWG_01120, TKWG_08860, TKWG_09865, TKWG_12535, TKWG_12595, TKWG_18550, TKWG_18800, TKWG_20660, TKWG_24470, TKWG_25070, TKWG_04985, TKWG_04525, TKWG_09995, TKWG_23800, TKWG_06285, TKWG_07625, TKWG_09720, TKWG_17005, TKWG_14875

Subsystem: Fatty acid biosynthesis